Pathway: Nitrogen metabolism - Afipia carboxydohydrogena
KEGG pathway pcax00910
Organism: Afipia carboxydohydrogena (Prokaryotes > Bacteria > Alphaproteobacteria > Afipia)
Projected from a reference pathway through KEGG orthologs, so not all of it need apply to this organism.
Class: Metabolism > Energy metabolism

The biological process of the nitrogen cycle is a complex interplay among different microorganisms catalyzing different reactions, where nitrogen is found in various oxidation states ranging from +5 in nitrate to -3 in ammonia. The core nitrogen cycle involves four reduction pathways and two oxidation pathways. Nitrogen fixation is the process of reducing atmospheric molecular nitrogen to ammonia, a biologically useful reduced form incorporated into amino acids and other vital compounds. The ability of fixing atmospheric nitrogen by the nitrogenase enzyme complex is present in restricted prokaryotes (diazotrophs). The other reduction pathways are assimilatory nitrate reduction and dissimilatory nitrate reduction both for conversion to ammonia, and denitrification. Denitrification is a respiration in which nitrate or nitrite is reduced as a terminal electron acceptor under low oxygen or anoxic conditions, producing gaseous nitrogen compounds (N2, NO and N2O) to the atmosphere. The two oxidation pathways are nitrification and anaerobic ammonium oxidation (anammox). Nitrification is the oxidation of ammonia (NH3) with oxygen into nitrite followed by the oxidation of nitrite into nitrate. The first step is performed by ammonia-oxidizing microorganisms (e.g., Nitrosomonas and Nitrosococcus) and the second step by nitrite-oxidizing microorganisms (e.g., Nitrobacter). Anammox is a biochemical process of oxidizing ammonium (NH4+) into dinitrogen gas (N2) using nitrite as an electron acceptor. It occurs in the anammoxosome, a membrane bound compartment inside the cytoplasm, of anammox bacteria (e.g., Planctomycetes).

## Assimilatory nitrate reduction, nitrate => ammonia (module M00531, complete in this genome)
1. Nitrate <=> Nitrite. Nitrite + Acceptor + H2O <=> Nitrate + Reduced acceptor (R00798, EC 1.7.99.-). Catalysed by nitrate reductase / nitrite oxidoreductase, alpha subunit: AFIC_000780; nitrate reductase / nitrite oxidoreductase, beta subunit: narH (AFIC_000781); assimilatory nitrate reductase catalytic subunit: AFIC_001712; nitrate reductase gamma subunit: narI (AFIC_000783).
2. Nitrite => Ammonia. Ammonia + 2 H2O + 6 Oxidized ferredoxin <=> Nitrite + 6 Reduced ferredoxin + 6 H+ (R00790, EC 1.7.7.1). Catalysed by ferredoxin-nitrite reductase: AFIC_001710. Alternatively: Ammonia + 3 NAD+ + 2 H2O <=> Nitrite + 3 NADH + 3 H+ (R00787, EC 1.7.1.4). Catalysed by nitrite reductase [NAD(P)H] small subunit: AFIC_002526; nitrite reductase [NAD(P)H] large subunit: AFIC_001709. Alternatively: Ammonia + 3 NADP+ + 2 H2O <=> Nitrite + 3 NADPH + 3 H+ (R00789, EC 1.7.1.4). Catalysed by nitrite reductase [NAD(P)H] small subunit: AFIC_002526; nitrite reductase [NAD(P)H] large subunit: AFIC_001709.

## Denitrification, nitrate => nitrogen (module M00529, partly present)
1. Nitrate <=> Nitrite. Reaction R00798 (AFIC_000780, narH, AFIC_001712, narI), as in step 1 of module M00531.
2. Nitrite => Nitric oxide. Nitric oxide + H2O + Ferricytochrome c <=> Nitrite + Ferrocytochrome c + H+ (R00783, EC 1.7.2.1). Catalysed by nitrite reductase (NO-forming): AFIC_001207, nirK (AFIC_002550). Alternatively: Nitric oxide + H2O + Oxidized azurin <=> Nitrite + Reduced azurin + H+ (R00785, EC 1.7.2.1). Catalysed by nitrite reductase (NO-forming): AFIC_001207, nirK.
3. Nitric oxide => Nitrous oxide. 2 Nitric oxide + 2 Ferrocytochrome c + 2 H+ <=> Nitrous oxide + 2 Ferricytochrome c + H2O (R00294, EC 1.7.2.5). Catalysed by nitric oxide reductase subunit C: AFIC_002545; nitric oxide reductase subunit B: AFIC_002546.
4. Nitrous oxide => Nitrogen. Reaction R02804. No gene is listed for this step.

## Further reactions
  Nitrate => Nitrite. Nitrate + Hydroquinone <=> Nitrite + Quinone + H2O (R09497, EC 1.7.5.1). Catalysed by nitrate reductase / nitrite oxidoreductase, alpha subunit: AFIC_000780; nitrate reductase / nitrite oxidoreductase, beta subunit: narH; nitrate reductase gamma subunit: narI.
  Ammonia => L-Glutamine. ATP + L-Glutamate + Ammonia <=> ADP + Orthophosphate + L-Glutamine (R00253, EC 6.3.1.2). Catalysed by glutamine synthetase: glnA (AFIC_001532).
  L-Glutamate <=> Ammonia. L-Glutamate + NADP+ + H2O <=> 2-Oxoglutarate + Ammonia + NADPH + H+ (R00248, EC 1.4.1.13, 1.4.1.4). Catalysed by glutamate dehydrogenase (NADP+): gdhA (AFIC_002445); glutamate synthase (NADPH) large chain: gltB (AFIC_000743); glutamate synthase (NADPH) small chain: AFIC_000742.
  L-Glutamine => L-Glutamate. 2 L-Glutamate + NADP+ <=> L-Glutamine + 2-Oxoglutarate + NADPH + H+ (R00114, EC 1.4.1.13). Catalysed by glutamate synthase (NADPH) large chain: gltB; glutamate synthase (NADPH) small chain: AFIC_000742.
  CO2 => HCO3-. HCO3- + H+ <=> CO2 + H2O (R10092, EC 4.2.1.1). Catalysed by carbonic anhydrase: AFIC_000296; carbonic anhydrase: AFIC_002966; carbonic anhydrase: AFIC_001263.
  HCO3- + Cyanate => Carbamate. Cyanate + H+ + HCO3- <=> CO2 + Carbamate (R03546, EC 4.2.1.104). Catalysed by cyanate lyase: cynS (AFIC_001182).
  Nitrile => Ammonia. Nitrile + 2 H2O <=> Carboxylate + Ammonia (R00540, EC 3.5.5.1). Catalysed by nitrilase: AFIC_000663.

## Other genes on the map
  AFIC_000779: MFS transporter [K02575]
  AFIC_001706: ABC transporter substrate-binding protein [K15576]
  ntrB (AFIC_001707): nitrate ABC transporter permease [K15577]
  AFIC_001708: ABC transporter ATP-binding protein [K15578; EC 7.3.2.4]

## Modules complete in this genome
  Assimilatory nitrate reduction, nitrate => ammonia (M00531)
